Organism: Tritrichomonas foetus. Proteins placed by automatic annotation (unreviewed entries).

Other members. Genes: TRFO_33017 (A0A1J4JS66), TRFO_25698 (A0A1J4K4H6)

Pathway: beta-alanine biosynthesis (amino-acid biosynthesis) in Tritrichomonas foetus.
